Organism: Rattus norvegicus (translated from human by orthology)
Evidence: text mining, prediction, high-throughput screens or automatic expansion of pathway diagrams; not curated as such by hand

Text-mined or predicted regulation:
- Transcription factors without a cited paper, each regulates transcription of [this gene product]: A0A0G2JXN7, A0A8I5ZMQ8, A6JIQ4, A6JL60, A6K2T4, Batf, Bcl11a, Chd2, E2f6, Ebf1, Egr1, Ep300, Mef2a, Mef2c, Nfkb1, Nrf1, Pax5, Rad21, Six5, Smc3, Sp1, Spi1, Taf1, Tbp, Tcf12, Usf2, Wrnip1, Zeb1, Znf143 [ENCODE-distal]; Hnf4a, Tfap2c [PAZAR, DoRothEA confidence D]

Target: A0A8I6G2P3
Identifier: A0A8I6G2P3